A KEGG organism pathway
Organism: Kutzneria buriramensis (Prokaryotes > Bacteria > Actinomycetota > Kutzneria)
Derived from the reference map by orthology, which does not show that the pathway is active here.
Only part of this genome's gene assignments is listed here.

Reactions:
  Squalene <=> Diploptene (R07322, EC 5.4.99.17). Catalysed by squalene-hopene/tetraprenyl-beta-curcumene cyclase: shc (Q4V65_08940).
  Squalene => Diplopterol. Squalene + H2O <=> Diplopterol (R07323, EC 4.2.1.129). Catalysed by squalene-hopene/tetraprenyl-beta-curcumene cyclase: shc.
  trans,trans-Farnesyl diphosphate => (1E,4S,5E,7R)-Germacra-1(10),5-dien-11-ol. trans,trans-Farnesyl diphosphate + H2O <=> (1E,4S,5E,7R)-Germacra-1(10),5-dien-11-ol + Diphosphate (R07647, EC 4.2.3.22). Catalysed by germacradienol/geosmin synthase: Q4V65_22690.
  (1E,4S,5E,7R)-Germacra-1(10),5-dien-11-ol => Geosmin. (1E,4S,5E,7R)-Germacra-1(10),5-dien-11-ol + H2O <=> Geosmin + Acetone (R09487, EC 4.1.99.16). Catalysed by germacradienol/geosmin synthase: Q4V65_22690.
  trans,trans-Farnesyl diphosphate => (-)-Germacrene D. trans,trans-Farnesyl diphosphate <=> (-)-Germacrene D + Diphosphate (R07648, EC 4.2.3.75). Catalysed by germacradienol/geosmin synthase: Q4V65_22690.

Name of this pathway: Sesquiterpenoid and triterpenoid biosynthesis - Kutzneria buriramensis
KEGG pathway kbr00909
Class: Metabolism > Metabolism of terpenoids and polyketides

Sesquiterpenoids (C15 terpenoids) are a group of terpenoids consisting of three isoprene units. They are derive from farnesyl diphosphate (FPP) and can be cyclized to produce various skeletal structures. Sesquiterpenoid biosynthesis begins with the loss of diphosphate from FPP under the action of sesquiterpene synthesis enzymes, generating an allylic cation that is highly susceptible to intramolecular attacks. Cyclization of the farnesyl cation may take place onto either of the remaining double bonds with the result that 6-, 10-, or 11-membered rings may be formed. Many sesquiterpenoids have been isolated from plants, fungi, marine organisms, and Streptomyces species. This map shows a few examples of acyclic and cyclic sesquiterpenoids.
